UDP-alpha-D-glucuronate biosynthesis in Arthrobacter woluwensis

Class: Nucleotide-sugar biosynthesis. Proteins placed by automatic annotation (unreviewed entries).

Sub-pathway: UDP-alpha-D-glucuronate from UDP-alpha-D-glucose
Step 1 of 1: UDP-glucose 6-dehydrogenase (EC 1.1.1.22). Genes: SAMN04489745_2999 (A0A1H4SY07)
  UDP-alpha-D-glucose + 2 NAD(+) + H2O = UDP-alpha-D-glucuronate + 2 NADH + 3 H(+) [RHEA:23596]
